23S rRNA modification in Halorhodospira halophila SL1

Genome GCF_000015585.1 (Gammaproteobacteria); 7 of 12 orthologous groups present.

- RlmE, 23S rRNA U2552 (ribose-2'-O)-methylase RlmE/FtsJ (COG0293; EC 2.1.1.166): HHAL_RS08930 (WP_011814557.1, 212 aa)
- RlmH, 23S rRNA pseudoU1915 N3-methylase RlmH (COG1576; EC 2.1.1.177): HHAL_RS10805 (WP_011814925.1, 154 aa)
- RlmK, 23S rRNA G2069 N7-methylase RlmK or C1962 C5-methylase RlmI (COG1092; EC 2.1.1.264): HHAL_RS10320 (WP_011814829.1, 402 aa)
- RlmM, 23S rRNA C2498 (ribose-2'-O)-methylase RlmM (COG2933; EC 2.1.1.186): HHAL_RS08370 (WP_041595126.1, 339 aa)
- RlmN, 23S rRNA A2503 and tRNA A37 adenine C2-methylase RlmN (COG0820; EC 2.1.1.192): HHAL_RS09035 (WP_207160995.1, 369 aa)
- RlhA, 23S rRNA C2501 and tRNA U34 5'-hydroxylation protein RlhA/YrrN/YrrO (COG0826): HHAL_RS05275 (WP_011813832.1, 300 aa), HHAL_RS05280 (WP_011813833.1, 331 aa)
- RluA, 23S rRNA- or tRNA-specific pseudouridine synthase RluA (COG0564; EC 5.4.99.28;EC 5.4.99.29): HHAL_RS06315 (WP_011814039.1, 325 aa), HHAL_RS11295 (WP_011815021.1, 313 aa), HHAL_RS13390 (WP_011813071.1, 249 aa)
Not found in this genome: RlmF (COG3129), RlmJ (COG2961), RlmL (COG0116), MrnC (COG1939), YhaM (COG3481)
